Tyrosine, Tryptophan, and Phenylalanine Metabolism in Aminobacter aminovorans KCTC 2477
Subsystem of EMBL GEMs Aminobacter aminovorans KCTC 2477, a genome-scale metabolic model of Aminobacter aminovorans KCTC 2477. It holds 21 reactions and 31 genes.
The model file names no subsystems; reactions are grouped by the subsystem or pathway that their identifiers have in BiGG, VMH, KEGG or MetaCyc, so a group may be only a fragment of its pathway.

- D-Erythrose 4-phosphate + H2O + Phosphoenolpyruvate → 2-Dehydro-3-deoxy-D-arabino-heptonate 7-phosphate + Phosphate in the cytosol. 3-deoxy-D-arabino-heptulosonate 7-phosphate synthetase (EC 2.5.1.54), encoded by WP_067961301.1.
- 2-Dehydro-3-deoxy-D-arabino-heptonate 7-phosphate → 3-Dehydroquinate + Phosphate in the cytosol. 3-dehydroquinate synthase (EC 4.2.3.4), encoded by WP_067957562.1.
- 3-Dehydroquinate → 3-Dehydroshikimate + H2O in the cytosol. 3-dehydroquinate dehydratase, irreversible (EC 4.2.1.10), encoded by WP_067961561.1 or WP_067966597.1.
- 3-Dehydroshikimate + H+ + Nicotinamide adenine dinucleotide phosphate - reduced ⇌ Nicotinamide adenine dinucleotide phosphate + Shikimate in the cytosol. Shikimate dehydrogenase (EC 1.1.1.282), encoded by WP_067955793.1.
- ATP + Shikimate → ADP + H+ + Shikimate 5-phosphate in the cytosol. Shikimate kinase (EC 2.7.1.71), encoded by WP_067957558.1.
- Phosphoenolpyruvate + Shikimate 5-phosphate ⇌ 5-O-(1-Carboxyvinyl)-3-phosphoshikimate + Phosphate in the cytosol. 3-phosphoshikimate 1-carboxyvinyltransferase (EC 2.5.1.19), encoded by WP_067955592.1.
- 5-O-(1-Carboxyvinyl)-3-phosphoshikimate → Chorismate + Phosphate in the cytosol. Chorismate synthase (EC 4.2.3.5), encoded by WP_067964616.1.
- Chorismate + L-Glutamine → Anthranilate + L-Glutamate + H+ + Pyruvate in the cytosol. Anthranilate synthase (EC 4.1.3.27), encoded by WP_067959215.1.
- Anthranilate + 5-Phospho-alpha-D-ribose 1-diphosphate → Diphosphate + N-(5-Phospho-D-ribosyl)anthranilate in the cytosol. Anthranilate phosphoribosyltransferase (EC 2.4.2.18), encoded by WP_067959215.1 or WP_067962360.1.
- N-(5-Phospho-D-ribosyl)anthranilate → 1-(2-Carboxyphenylamino)-1-deoxy-D-ribulose 5-phosphate in the cytosol. Phosphoribosylanthranilate isomerase (irreversible) (EC 5.3.1.24), encoded by WP_067955723.1.
- 1-(2-Carboxyphenylamino)-1-deoxy-D-ribulose 5-phosphate + H+ → C'-(3-Indolyl)-glycerol 3-phosphate + CO2 + H2O in the cytosol. Indole-3-glycerol-phosphate synthase (EC 4.1.1.48), encoded by WP_067962361.1.
- C'-(3-Indolyl)-glycerol 3-phosphate + L-Serine → Glyceraldehyde 3-phosphate + H2O + L-Tryptophan in the cytosol. Tryptophan synthase (indoleglycerol phosphate) (EC 4.2.1.20), encoded by WP_067955725.1 and WP_067955727.1.
- C'-(3-Indolyl)-glycerol 3-phosphate → Glyceraldehyde 3-phosphate + Indole in the cytosol. Tryptophan synthase (indoleglycerol phosphate) (EC 4.2.1.20), encoded by WP_067955727.1.
- Indole + L-Serine → H2O + L-Tryptophan in the cytosol. Tryptophan synthase (indole) (EC 4.2.1.20), encoded by WP_067955725.1.
- 2-Oxoglutarate + L-Phenylalanine ⇌ L-Glutamate + Phenylpyruvate in the cytosol. Phenylalanine transaminase (EC 2.6.1.9), encoded by WP_067955543.1 or WP_067957633.1 or WP_067958431.1 or WP_067959464.1 or WP_067959717.1 or WP_067964252.1 or WP_067964705.1 or WP_067965387.1 or WP_067966913.1 or WP_067967554.1.
- 2-Oxoglutarate + L-Tyrosine ⇌ 3-(4-Hydroxyphenyl)pyruvate + L-Glutamate in the cytosol. Tyrosine transaminase (EC 2.6.1.1, 2.6.1.5, 2.6.1.57), encoded by WP_067955543.1 or WP_067957633.1 or WP_067958431.1 or WP_067959717.1 or WP_067964252.1 or WP_067965387.1 or WP_067967554.1.
- 3-(4-Hydroxyphenyl)pyruvate + Coenzyme A + Ferredoxin (oxidized form 4:2) ⇌ CO2 + H+ + 4 Hydroxyphenylacetyl CoA C29H42N7O18P3S + Ferredoxin (reduced form 4:2) in the cytosol. Indolepyruvate ferredoxin oxidoreductase (hydroxyphenylpyvurate), encoded by WP_067968149.1 and WP_067968152.1 and WP_067968154.1 and WP_067968157.1.
- Coenzyme A + Phenylpyruvate + Ferredoxin (oxidized form 4:2) ⇌ CO2 + H+ + Phenylacetyl-CoA + Ferredoxin (reduced form 4:2) in the cytosol. Indolepyruvate ferredoxin oxidoreductase (phenylpyvurate), encoded by WP_067968149.1 and WP_067968152.1 and WP_067968154.1 and WP_067968157.1.
- Chorismate → Prephenate in the cytosol. Chorismate mutase (EC 5.4.99.5), encoded by WP_067955860.1.
- Nicotinamide adenine dinucleotide + Prephenate → 3-(4-Hydroxyphenyl)pyruvate + CO2 + Nicotinamide adenine dinucleotide - reduced in the cytosol. Prephenate dehydrogenase (EC 1.3.1.12), encoded by WP_067955592.1 or WP_067955860.1 or WP_067957636.1.
- H+ + Prephenate → CO2 + H2O + Phenylpyruvate in the cytosol. Prephenate dehydratase (EC 4.2.1.91), encoded by WP_067965694.1.

Genes: WP_067959215.1, WP_067962360.1, WP_067955860.1, WP_067964616.1, WP_067961301.1, WP_067957562.1, WP_067961561.1, WP_067966597.1, WP_067962361.1, WP_067968149.1, WP_067968152.1, WP_067968154.1, WP_067968157.1, WP_067955543.1, WP_067957633.1, WP_067958431.1, WP_067959464.1, WP_067959717.1, WP_067964252.1, WP_067964705.1, WP_067965387.1, WP_067966913.1, WP_067967554.1, WP_067955592.1, WP_067957636.1, WP_067965694.1, WP_067955723.1, WP_067955793.1, WP_067957558.1, WP_067955725.1, WP_067955727.1